Organism: Buttiauxella brennerae ATCC 51605. Proteins placed by automatic annotation (unreviewed entries).

Sub-pathway: lipid IV(A) from (3R)-3-hydroxytetradecanoyl-[acyl-carrier-protein] and UDP-N-acetyl-alpha-D-glucosamine
Step 1 of 6: acyl-[acyl-carrier-protein]--UDP-N-acetylglucosamine O-acyltransferase (EC 2.3.1.129). Genes: lpxA (M975_0224, A0A1B7IX16)
  a (3R)-hydroxyacyl-[ACP] + UDP-N-acetyl-alpha-D-glucosamine = a UDP-3-O-[(3R)-3-hydroxyacyl]-N-acetyl-alpha-D-glucosamine + holo-[ACP] [RHEA:67812]
Step 2 of 6: UDP-3-O-acyl-N-acetylglucosamine deacetylase (EC 3.5.1.108). Genes: lpxC (M975_0144, A0A1B7IWT3)
  a UDP-3-O-[(3R)-3-hydroxyacyl]-N-acetyl-alpha-D-glucosamine + H2O = a UDP-3-O-[(3R)-3-hydroxyacyl]-alpha-D-glucosamine + acetate [RHEA:67816]
Step 3 of 6: UDP-3-O-(3-hydroxymyristoyl)glucosamine N-acyltransferase (EC 2.3.1.191). Genes: lpxD (M975_0222, A0A1B7IX57)
  a UDP-3-O-[(3R)-3-hydroxyacyl]-alpha-D-glucosamine + a (3R)-hydroxyacyl-[ACP] = a UDP-2-N,3-O-bis[(3R)-3-hydroxyacyl]-alpha-D-glucosamine + holo-[ACP] + H(+) [RHEA:53836]
  UDP-3-O-[(3R)-3-hydroxytetradecanoyl]-alpha-D-glucosamine + (3R)-hydroxytetradecanoyl-[ACP] = UDP-2-N,3-O-bis[(3R)-3-hydroxytetradecanoyl]-alpha-D-glucosamine + holo-[ACP] + H(+) [RHEA:17817]
Step 4 of 6: UDP-2,3-diacylglucosamine diphosphatase (EC 3.6.1.54). Genes: lpxH (M975_0481, A0A1B7IVM7)
  UDP-2-N,3-O-bis[(3R)-3-hydroxytetradecanoyl]-alpha-D-glucosamine + H2O = 2-N,3-O-bis[(3R)-3-hydroxytetradecanoyl]-alpha-D-glucosaminyl 1-phosphate + UMP + 2 H(+) [RHEA:25213]
Step 5 of 6: lipid-A-disaccharide synthase (EC 2.4.1.182). Genes: lpxB (M975_0225, A0A1B7IX09)
  a lipid X + a UDP-2-N,3-O-bis[(3R)-3-hydroxyacyl]-alpha-D-glucosamine = a lipid A disaccharide + UDP + H(+) [RHEA:67828]
  2-N,3-O-bis[(3R)-3-hydroxytetradecanoyl]-alpha-D-glucosaminyl 1-phosphate + UDP-2-N,3-O-bis[(3R)-3-hydroxytetradecanoyl]-alpha-D-glucosamine = lipid A disaccharide (E. coli) + UDP + H(+) [RHEA:22668]
Step 6 of 6: tetraacyldisaccharide 4'-kinase (EC 2.7.1.130). Genes: lpxK (M975_0818, A0A1B7IWM9)
  a lipid A disaccharide + ATP = a lipid IVA + ADP + H(+) [RHEA:67840]

Pathway: lipid IV(A) biosynthesis (glycolipid biosynthesis) in Buttiauxella brennerae ATCC 51605.
